Pathway: Lysine degradation - Rouxiella chamberiensis
KEGG pathway rcb00310
Organism: Rouxiella chamberiensis (Prokaryotes > Bacteria > Enterobacteria > Rouxiella)
Derived from the reference map by orthology, which does not show that the pathway is active here.
Class: Metabolism > Amino acid metabolism

Reactions:
5-Aminopentanoate <=> 5-Oxopentanoate. 5-Aminopentanoate + 2-Oxoglutarate <=> 5-Oxopentanoate + L-Glutamate (R02274, EC 2.6.1.48). Catalysed by 4-aminobutyrate aminotransferase / (S)-3-amino-2-methylpropionate transaminase / 5-aminovalerate transaminase: gabT (O1V66_06380).
5-Oxopentanoate <=> Glutarate. 5-Oxopentanoate + NAD+ + H2O <=> Glutarate + NADH + H+ (R02401, EC 1.2.1.20). Catalysed by succinate-semialdehyde dehydrogenase / glutarate-semialdehyde dehydrogenase: O1V66_11770, O1V66_15310.
Crotonoyl-CoA => (S)-3-Hydroxybutanoyl-CoA. (S)-3-Hydroxybutanoyl-CoA <=> Crotonoyl-CoA + H2O (R03026, EC 4.2.1.17). Catalysed by 3-hydroxyacyl-CoA dehydrogenase / enoyl-CoA hydratase / 3-hydroxybutyryl-CoA epimerase / enoyl-CoA isomerase: fadB (O1V66_15980).
(S)-3-Hydroxybutanoyl-CoA <=> Acetoacetyl-CoA. (S)-3-Hydroxybutanoyl-CoA + NAD+ <=> Acetoacetyl-CoA + NADH + H+ (R01975, EC 1.1.1.35). Catalysed by 3-hydroxyacyl-CoA dehydrogenase / enoyl-CoA hydratase / 3-hydroxybutyryl-CoA epimerase / enoyl-CoA isomerase: fadB.
L-Lysine <=> D-Lysine (R00460, EC 5.1.1.10). Catalysed by amino-acid racemase: O1V66_01365.
D-Lysine <=> 6-Amino-2-oxohexanoate (R13034). Catalysed by D-lysine oxidase: O1V66_18000.
2-Oxoadipate => (R)-2-Hydroxyglutarate. 2-Oxoadipate + Oxygen <=> (R)-2-Hydroxyglutarate + CO2 (R13011, EC 1.13.11.93). Catalysed by 2-oxoadipate dioxygenase/decarboxylase: O1V66_08260.
(R)-2-Hydroxyglutarate <=> 2-Oxoglutarate (R13036, EC 1.1.-.-). Catalysed by (R)-2-hydroxyglutarate dehydrogenase: O1V66_09760.
Enzyme N6-(dihydrolipoyl)lysine => Enzyme N6-(lipoyl)lysine. Enzyme N6-(dihydrolipoyl)lysine + NAD+ <=> Enzyme N6-(lipoyl)lysine + NADH + H+ (R07618, EC 1.8.1.4). Catalysed by dihydrolipoyl dehydrogenase: lpdA (O1V66_14250).
L-Lysine => Cadaverine. L-Lysine <=> Cadaverine + CO2 (R00462, EC 4.1.1.18). Catalysed by lysine decarboxylase: O1V66_21615.
L-Lysine <=> (3S)-3,6-Diaminohexanoate (R00461, EC 5.4.3.2). Catalysed by lysine 2,3-aminomutase: O1V66_03355.
4-Trimethylammoniobutanal => 4-Trimethylammoniobutanoate. 4-Trimethylammoniobutanal + NAD+ + H2O <=> 4-Trimethylammoniobutanoate + NADH + H+ (R03283, EC 1.2.1.3). Catalysed by aldehyde dehydrogenase (NAD+): O1V66_06320.
